Clusters of the STRING functional association network
Organism: Dinothrombium tinctorium

Interconversion of nucleotide di- and triphosphates: B4U79_07743 (Uncharacterized protein); B4U79_17953 (Caspase-9-like protein); B4U79_07232 (Ribonucleoside-diphosphate reductase); B4U79_05330 (Nucleoside diphosphate kinase); B4U79_07902 (Guanylate kinase-like protein); B4U79_06112 (Mitochondrial coenzyme A transporter SLC25A42-like protein); B4U79_10952 (Uncharacterized protein); B4U79_17840 (Deoxyuridine 5); B4U79_00550 (Thymidylate kinase-like protein); B4U79_08254 (Uncharacterized protein); B4U79_03482 (Ribonucleoside-diphosphate reductase subunit M2 B-like protein); B4U79_14527 (dUTPase-like protein); B4U79_01031 (Deoxyuridine 5); B4U79_12352 (Protein IMPACT-like protein); B4U79_05672 (Adenylate kinase isoenzyme 1-like protein); B4U79_07957 (CMP/dCMP-type deaminase domain-containing protein); B4U79_02239 (UMP-CMP kinase); B4U79_14489 (Uncharacterized protein); B4U79_05759 (dUTPase domain-containing protein); B4U79_10291 (dUTPase-like protein); B4U79_00167 (dUTP pyrophosphatase-like protein); B4U79_07535 (Deoxyuridine 5); B4U79_03683 (Deoxyuridine 5); B4U79_05014 (dUTPase-like protein); B4U79_15200 (Uncharacterized protein); B4U79_10743 (Nucleoside diphosphate kinase A-like isoform X3); B4U79_08585 (ML domain-containing protein); B4U79_10778 (Guanosine-3); B4U79_09506 (Thymidylate kinase-like protein); B4U79_08628 (Glutaredoxin-1 protein-like protein); B4U79_07110 (dCTP pyrophosphatase 1)
Interconversion of nucleotide di- and triphosphates: B4U79_07743 (Uncharacterized protein); B4U79_07232 (Ribonucleoside-diphosphate reductase); B4U79_05330 (Nucleoside diphosphate kinase); B4U79_07902 (Guanylate kinase-like protein); B4U79_00550 (Thymidylate kinase-like protein); B4U79_08254 (Uncharacterized protein); B4U79_03482 (Ribonucleoside-diphosphate reductase subunit M2 B-like protein); B4U79_14527 (dUTPase-like protein); B4U79_01031 (Deoxyuridine 5); B4U79_12352 (Protein IMPACT-like protein); B4U79_05672 (Adenylate kinase isoenzyme 1-like protein); B4U79_07957 (CMP/dCMP-type deaminase domain-containing protein); B4U79_02239 (UMP-CMP kinase); B4U79_14489 (Uncharacterized protein); B4U79_05759 (dUTPase domain-containing protein); B4U79_10291 (dUTPase-like protein); B4U79_00167 (dUTP pyrophosphatase-like protein); B4U79_07535 (Deoxyuridine 5); B4U79_03683 (Deoxyuridine 5); B4U79_05014 (dUTPase-like protein); B4U79_15200 (Uncharacterized protein); B4U79_10743 (Nucleoside diphosphate kinase A-like isoform X3); B4U79_10778 (Guanosine-3); B4U79_09506 (Thymidylate kinase-like protein); B4U79_08628 (Glutaredoxin-1 protein-like protein); B4U79_07110 (dCTP pyrophosphatase 1)
Mixed, incl. Regulation of presynaptic cytosolic calcium ion concentration, and Potassium channel regulator activity: B4U79_08805 (Serine/threonine-protein kinase pim-1-like protein); B4U79_17333 (Testis-specific serine/threonine-protein kinase 3-like protein); B4U79_05049 (Calbindin-32-like protein); B4U79_17199 (Serine/threonine protein kinase-like protein); B4U79_14488 (Dynein light chain); B4U79_07634 (Kv channel-interacting protein 2-like protein); B4U79_07659 (Uncharacterized protein); B4U79_06586 (Uncharacterized protein); B4U79_00373 (Calbindin-32-like protein); B4U79_04430 (Uncharacterized protein); B4U79_18169 (Calbindin-like protein)
Pyrimidine deoxyribonucleotide metabolic process, and UMP-CMP kinase: B4U79_07232 (Ribonucleoside-diphosphate reductase); B4U79_05330 (Nucleoside diphosphate kinase); B4U79_07902 (Guanylate kinase-like protein); B4U79_00550 (Thymidylate kinase-like protein); B4U79_03482 (Ribonucleoside-diphosphate reductase subunit M2 B-like protein); B4U79_14527 (dUTPase-like protein); B4U79_01031 (Deoxyuridine 5); B4U79_12352 (Protein IMPACT-like protein); B4U79_05672 (Adenylate kinase isoenzyme 1-like protein); B4U79_07957 (CMP/dCMP-type deaminase domain-containing protein); B4U79_02239 (UMP-CMP kinase); B4U79_10291 (dUTPase-like protein); B4U79_00167 (dUTP pyrophosphatase-like protein); B4U79_07535 (Deoxyuridine 5); B4U79_03683 (Deoxyuridine 5); B4U79_05014 (dUTPase-like protein); B4U79_10743 (Nucleoside diphosphate kinase A-like isoform X3); B4U79_10778 (Guanosine-3); B4U79_09506 (Thymidylate kinase-like protein); B4U79_08628 (Glutaredoxin-1 protein-like protein); B4U79_07110 (dCTP pyrophosphatase 1)
Mixed, incl. Pyrimidine deoxyribonucleotide metabolic process, and UMP-CMP kinase: B4U79_07232 (Ribonucleoside-diphosphate reductase); B4U79_05330 (Nucleoside diphosphate kinase); B4U79_07902 (Guanylate kinase-like protein); B4U79_00550 (Thymidylate kinase-like protein); B4U79_03482 (Ribonucleoside-diphosphate reductase subunit M2 B-like protein); B4U79_01031 (Deoxyuridine 5); B4U79_05672 (Adenylate kinase isoenzyme 1-like protein); B4U79_07957 (CMP/dCMP-type deaminase domain-containing protein); B4U79_02239 (UMP-CMP kinase); B4U79_10291 (dUTPase-like protein); B4U79_07535 (Deoxyuridine 5); B4U79_05014 (dUTPase-like protein); B4U79_10743 (Nucleoside diphosphate kinase A-like isoform X3); B4U79_10778 (Guanosine-3); B4U79_08628 (Glutaredoxin-1 protein-like protein); B4U79_07110 (dCTP pyrophosphatase 1)
Interconversion of nucleotide di- and triphosphates: B4U79_07232 (Ribonucleoside-diphosphate reductase); B4U79_05330 (Nucleoside diphosphate kinase); B4U79_07902 (Guanylate kinase-like protein); B4U79_03482 (Ribonucleoside-diphosphate reductase subunit M2 B-like protein); B4U79_01031 (Deoxyuridine 5); B4U79_05672 (Adenylate kinase isoenzyme 1-like protein); B4U79_02239 (UMP-CMP kinase); B4U79_10743 (Nucleoside diphosphate kinase A-like isoform X3); B4U79_10778 (Guanosine-3); B4U79_08628 (Glutaredoxin-1 protein-like protein); B4U79_07110 (dCTP pyrophosphatase 1)
UMP-CMP kinase, and Nucleoside diphosphate kinase: B4U79_05330 (Nucleoside diphosphate kinase); B4U79_05672 (Adenylate kinase isoenzyme 1-like protein); B4U79_02239 (UMP-CMP kinase); B4U79_10743 (Nucleoside diphosphate kinase A-like isoform X3); B4U79_07110 (dCTP pyrophosphatase 1)
Regulation of presynaptic cytosolic calcium ion concentration, and Dynein: B4U79_05049 (Calbindin-32-like protein); B4U79_14488 (Dynein light chain); B4U79_07659 (Uncharacterized protein); B4U79_04430 (Uncharacterized protein); B4U79_18169 (Calbindin-like protein)
Type I phosphodiesterase/nucleotide pyrophosphatase/phosphate transferase, and Nicotinate and nicotinamide metabolism: B4U79_12449 (GTP cyclohydrolase 1 feedback regulatory protein-like protein); B4U79_07831 (NAD-dependent deacetylase sirtuin-2-like protein); B4U79_10607 (Ectonucleotide pyrophosphatase/phosphodiesterase family member 5-like ); B4U79_02591 (NAD-dependent protein deacetylase sirtuin-6-like protein); B4U79_06930 (Nicotinate phosphoribosyltransferase); B4U79_08621 (Ectonucleotide pyrophosphatase/phosphodiesterase family member 6-like ); B4U79_12434 (Ectonucleotide pyrophosphatase/phosphodiesterase family member 6-like ); B4U79_13355 (Ectonucleotide pyrophosphatase/phosphodiesterase family member 6-like ); B4U79_12388 (GTP cyclohydrolase 1-like protein); B4U79_00578 (Ectonucleotide pyrophosphatase/phosphodiesterase family member 5-like ); B4U79_09791 (Ectonucleotide pyrophosphatase/phosphodiesterase family member 6-like ); B4U79_04051 (Molybdenum cofactor biosynthesis protein 1-like protein); B4U79_06151 (Putative L-aspartate dehydrogenase-like protein); B4U79_08362 (NAD-dependent protein deacylase Sirt4-like protein); B4U79_08787 (Elp3 domain-containing protein); B4U79_14417 (Ectonucleotide pyrophosphatase/phosphodiesterase family member 5-like ); B4U79_09250 (NAD(P) transhydrogenase-like protein); B4U79_01263 (NAD-dependent protein deacylase); B4U79_07189 (Poly(P)/ATP NAD kinase-like protein); B4U79_08068 (Purine nucleoside phosphorylase); B4U79_08620 (Ectonucleotide pyrophosphatase/phosphodiesterase family member 6-like ); B4U79_10689 (Trifunctional nucleotide phosphoesterase protein YfkN-like protein); B4U79_04900 (NAD-dependent protein deacetylase sirtuin-7-like protein); B4U79_06185 (Ectonucleotide pyrophosphatase/phosphodiesterase family member 5-like ); B4U79_04050 (Molybdenum cofactor biosynthesis protein 1-like protein); B4U79_00032 (Ectonucleotide pyrophosphatase/phosphodiesterase family member 5-like ); B4U79_02311 (Ectonucleotide pyrophosphatase/phosphodiesterase family member 5-like ); B4U79_02403 (Nicotinate-nucleotide pyrophosphorylase [carboxylating]); B4U79_06099 (Ectonucleotide pyrophosphatase/phosphodiesterase family member 5-like ); B4U79_04405 (Ectonucleotide pyrophosphatase/phosphodiesterase family member 5-like ); B4U79_03149 (Ectonucleotide pyrophosphatase/phosphodiesterase family member 5-like ); B4U79_12842 (Ectonucleotide pyrophosphatase/phosphodiesterase family member 5-like ); B4U79_01984 (Glutamine-dependent NAD(+) synthetase); B4U79_09247 (Nicotinate phosphoribosyltransferase-like protein); B4U79_10458 (Ectonucleotide pyrophosphatase/phosphodiesterase family member 5-like ); B4U79_09401 (Molybdopterin molybdenumtransferase); B4U79_05720 (Ectonucleotide pyrophosphatase/phosphodiesterase family member 5-like ); B4U79_01300 (Uncharacterized protein); B4U79_06652 (Ectonucleotide pyrophosphatase/phosphodiesterase family member 5-like ); B4U79_06157 (Uncharacterized protein); B4U79_17679 (Molybdopterin synthase sulfur carrier subunit-like protein); B4U79_03516 (NAD-dependent protein deacetylase sirtuin-1-like protein); B4U79_04328 (Nicotinamide-nucleotide adenylyltransferase); B4U79_01136 (Ectonucleotide pyrophosphatase/phosphodiesterase family member 5-like ); B4U79_02512 (Molybdopterin molybdenumtransferase)
Nicotinate and nicotinamide metabolism, and Type I phosphodiesterase/nucleotide pyrophosphatase/phosphate transferase: B4U79_07831 (NAD-dependent deacetylase sirtuin-2-like protein); B4U79_02591 (NAD-dependent protein deacetylase sirtuin-6-like protein); B4U79_06930 (Nicotinate phosphoribosyltransferase); B4U79_08621 (Ectonucleotide pyrophosphatase/phosphodiesterase family member 6-like ); B4U79_12434 (Ectonucleotide pyrophosphatase/phosphodiesterase family member 6-like ); B4U79_13355 (Ectonucleotide pyrophosphatase/phosphodiesterase family member 6-like ); B4U79_00578 (Ectonucleotide pyrophosphatase/phosphodiesterase family member 5-like ); B4U79_09791 (Ectonucleotide pyrophosphatase/phosphodiesterase family member 6-like ); B4U79_06151 (Putative L-aspartate dehydrogenase-like protein); B4U79_08362 (NAD-dependent protein deacylase Sirt4-like protein); B4U79_09250 (NAD(P) transhydrogenase-like protein); B4U79_01263 (NAD-dependent protein deacylase); B4U79_07189 (Poly(P)/ATP NAD kinase-like protein); B4U79_08068 (Purine nucleoside phosphorylase); B4U79_08620 (Ectonucleotide pyrophosphatase/phosphodiesterase family member 6-like ); B4U79_10689 (Trifunctional nucleotide phosphoesterase protein YfkN-like protein); B4U79_04900 (NAD-dependent protein deacetylase sirtuin-7-like protein); B4U79_06185 (Ectonucleotide pyrophosphatase/phosphodiesterase family member 5-like ); B4U79_00032 (Ectonucleotide pyrophosphatase/phosphodiesterase family member 5-like ); B4U79_02311 (Ectonucleotide pyrophosphatase/phosphodiesterase family member 5-like ); B4U79_02403 (Nicotinate-nucleotide pyrophosphorylase [carboxylating]); B4U79_03149 (Ectonucleotide pyrophosphatase/phosphodiesterase family member 5-like ); B4U79_12842 (Ectonucleotide pyrophosphatase/phosphodiesterase family member 5-like ); B4U79_01984 (Glutamine-dependent NAD(+) synthetase); B4U79_09247 (Nicotinate phosphoribosyltransferase-like protein); B4U79_05720 (Ectonucleotide pyrophosphatase/phosphodiesterase family member 5-like ); B4U79_01300 (Uncharacterized protein); B4U79_06652 (Ectonucleotide pyrophosphatase/phosphodiesterase family member 5-like ); B4U79_03516 (NAD-dependent protein deacetylase sirtuin-1-like protein); B4U79_04328 (Nicotinamide-nucleotide adenylyltransferase); B4U79_01136 (Ectonucleotide pyrophosphatase/phosphodiesterase family member 5-like )
Nicotinate and nicotinamide metabolism, and Type I phosphodiesterase/nucleotide pyrophosphatase/phosphate transferase: B4U79_07831 (NAD-dependent deacetylase sirtuin-2-like protein); B4U79_02591 (NAD-dependent protein deacetylase sirtuin-6-like protein); B4U79_06930 (Nicotinate phosphoribosyltransferase); B4U79_12434 (Ectonucleotide pyrophosphatase/phosphodiesterase family member 6-like ); B4U79_06151 (Putative L-aspartate dehydrogenase-like protein); B4U79_08362 (NAD-dependent protein deacylase Sirt4-like protein); B4U79_09250 (NAD(P) transhydrogenase-like protein); B4U79_01263 (NAD-dependent protein deacylase); B4U79_07189 (Poly(P)/ATP NAD kinase-like protein); B4U79_08068 (Purine nucleoside phosphorylase); B4U79_08620 (Ectonucleotide pyrophosphatase/phosphodiesterase family member 6-like ); B4U79_10689 (Trifunctional nucleotide phosphoesterase protein YfkN-like protein); B4U79_04900 (NAD-dependent protein deacetylase sirtuin-7-like protein); B4U79_06185 (Ectonucleotide pyrophosphatase/phosphodiesterase family member 5-like ); B4U79_00032 (Ectonucleotide pyrophosphatase/phosphodiesterase family member 5-like ); B4U79_02311 (Ectonucleotide pyrophosphatase/phosphodiesterase family member 5-like ); B4U79_02403 (Nicotinate-nucleotide pyrophosphorylase [carboxylating]); B4U79_03149 (Ectonucleotide pyrophosphatase/phosphodiesterase family member 5-like ); B4U79_01984 (Glutamine-dependent NAD(+) synthetase); B4U79_09247 (Nicotinate phosphoribosyltransferase-like protein); B4U79_01300 (Uncharacterized protein); B4U79_03516 (NAD-dependent protein deacetylase sirtuin-1-like protein); B4U79_04328 (Nicotinamide-nucleotide adenylyltransferase); B4U79_01136 (Ectonucleotide pyrophosphatase/phosphodiesterase family member 5-like )
Nicotinate and nicotinamide metabolism: B4U79_07831 (NAD-dependent deacetylase sirtuin-2-like protein); B4U79_02591 (NAD-dependent protein deacetylase sirtuin-6-like protein); B4U79_06930 (Nicotinate phosphoribosyltransferase); B4U79_06151 (Putative L-aspartate dehydrogenase-like protein); B4U79_08362 (NAD-dependent protein deacylase Sirt4-like protein); B4U79_09250 (NAD(P) transhydrogenase-like protein); B4U79_01263 (NAD-dependent protein deacylase); B4U79_07189 (Poly(P)/ATP NAD kinase-like protein); B4U79_08068 (Purine nucleoside phosphorylase); B4U79_10689 (Trifunctional nucleotide phosphoesterase protein YfkN-like protein); B4U79_04900 (NAD-dependent protein deacetylase sirtuin-7-like protein); B4U79_00032 (Ectonucleotide pyrophosphatase/phosphodiesterase family member 5-like ); B4U79_02403 (Nicotinate-nucleotide pyrophosphorylase [carboxylating]); B4U79_01984 (Glutamine-dependent NAD(+) synthetase); B4U79_09247 (Nicotinate phosphoribosyltransferase-like protein); B4U79_01300 (Uncharacterized protein); B4U79_03516 (NAD-dependent protein deacetylase sirtuin-1-like protein); B4U79_04328 (Nicotinamide-nucleotide adenylyltransferase); B4U79_01136 (Ectonucleotide pyrophosphatase/phosphodiesterase family member 5-like )
Sirtuin family, and ATP-NAD kinase, PpnK-type, C-terminal: B4U79_07831 (NAD-dependent deacetylase sirtuin-2-like protein); B4U79_02591 (NAD-dependent protein deacetylase sirtuin-6-like protein); B4U79_08362 (NAD-dependent protein deacylase Sirt4-like protein); B4U79_09250 (NAD(P) transhydrogenase-like protein); B4U79_01263 (NAD-dependent protein deacylase); B4U79_07189 (Poly(P)/ATP NAD kinase-like protein); B4U79_08068 (Purine nucleoside phosphorylase); B4U79_04900 (NAD-dependent protein deacetylase sirtuin-7-like protein); B4U79_01984 (Glutamine-dependent NAD(+) synthetase); B4U79_01300 (Uncharacterized protein); B4U79_03516 (NAD-dependent protein deacetylase sirtuin-1-like protein); B4U79_04328 (Nicotinamide-nucleotide adenylyltransferase)
Sirtuin family: B4U79_07831 (NAD-dependent deacetylase sirtuin-2-like protein); B4U79_02591 (NAD-dependent protein deacetylase sirtuin-6-like protein); B4U79_08362 (NAD-dependent protein deacylase Sirt4-like protein); B4U79_01263 (NAD-dependent protein deacylase); B4U79_04900 (NAD-dependent protein deacetylase sirtuin-7-like protein); B4U79_03516 (NAD-dependent protein deacetylase sirtuin-1-like protein)
ATP-NAD kinase, PpnK-type, C-terminal, and NAD/GMP synthase: B4U79_09250 (NAD(P) transhydrogenase-like protein); B4U79_07189 (Poly(P)/ATP NAD kinase-like protein); B4U79_01984 (Glutamine-dependent NAD(+) synthetase); B4U79_01300 (Uncharacterized protein); B4U79_04328 (Nicotinamide-nucleotide adenylyltransferase)
Nicotinate phosphoribosyltransferase-like, C-terminal, and CG11883-like, N-terminal metallophosphatase domain: B4U79_06930 (Nicotinate phosphoribosyltransferase); B4U79_06151 (Putative L-aspartate dehydrogenase-like protein); B4U79_10689 (Trifunctional nucleotide phosphoesterase protein YfkN-like protein); B4U79_02403 (Nicotinate-nucleotide pyrophosphorylase [carboxylating]); B4U79_09247 (Nicotinate phosphoribosyltransferase-like protein)
Type I phosphodiesterase/nucleotide pyrophosphatase/phosphate transferase: B4U79_08621 (Ectonucleotide pyrophosphatase/phosphodiesterase family member 6-like ); B4U79_00578 (Ectonucleotide pyrophosphatase/phosphodiesterase family member 5-like ); B4U79_09791 (Ectonucleotide pyrophosphatase/phosphodiesterase family member 6-like ); B4U79_05720 (Ectonucleotide pyrophosphatase/phosphodiesterase family member 5-like ); B4U79_06652 (Ectonucleotide pyrophosphatase/phosphodiesterase family member 5-like )
Prosthetic group metabolic process, and Regulation of GTP cyclohydrolase I activity: B4U79_12449 (GTP cyclohydrolase 1 feedback regulatory protein-like protein); B4U79_12388 (GTP cyclohydrolase 1-like protein); B4U79_04051 (Molybdenum cofactor biosynthesis protein 1-like protein); B4U79_08787 (Elp3 domain-containing protein); B4U79_04050 (Molybdenum cofactor biosynthesis protein 1-like protein); B4U79_04405 (Ectonucleotide pyrophosphatase/phosphodiesterase family member 5-like ); B4U79_10458 (Ectonucleotide pyrophosphatase/phosphodiesterase family member 5-like ); B4U79_09401 (Molybdopterin molybdenumtransferase); B4U79_06157 (Uncharacterized protein); B4U79_17679 (Molybdopterin synthase sulfur carrier subunit-like protein); B4U79_02512 (Molybdopterin molybdenumtransferase)
Prosthetic group metabolic process: B4U79_04051 (Molybdenum cofactor biosynthesis protein 1-like protein); B4U79_08787 (Elp3 domain-containing protein); B4U79_04050 (Molybdenum cofactor biosynthesis protein 1-like protein); B4U79_09401 (Molybdopterin molybdenumtransferase); B4U79_17679 (Molybdopterin synthase sulfur carrier subunit-like protein); B4U79_02512 (Molybdopterin molybdenumtransferase)
Nucleotide cyclase, and Nuclear microtubule: B4U79_00833 (Adenylate cyclase type 3-like protein); B4U79_04455 (Nucleoside diphosphate kinase-like protein); B4U79_01095 (Guanylate cyclase); B4U79_05134 (Guanylate cyclase); B4U79_01272 (Guanylate cyclase C-like protein); B4U79_10299 (Guanylate cyclase); B4U79_02727 (Uncharacterized protein); B4U79_11482 (Guanylate cyclase); B4U79_06517 (Ca(2+)/calmodulin-responsive adenylate cyclase-like protein); B4U79_01832 (Guanylate cyclase); B4U79_07742 (Phosphodiesterase); B4U79_08389 (Guanylate cyclase domain-containing protein); B4U79_05221 (Adenylate cyclase type 8-like protein); B4U79_02893 (Adenylate cyclase type 3-like protein); B4U79_15621 (Guanylate cyclase); B4U79_00532 (Guanylate cyclase); B4U79_02894 (Uncharacterized protein); B4U79_18624 (cGMP-specific 3); B4U79_13151 (Nucleoside diphosphate kinase); B4U79_05413 (Guanylate cyclase); B4U79_05428 (Guanylate cyclase soluble subunit beta-1-like protein); B4U79_15851 (Adenylate cyclase type 6-like isoform 1); B4U79_05184 (Atrial natriuretic peptide receptor 2-like protein); B4U79_15443 (Guanylate cyclase); B4U79_07796 (Phosphodiesterase); B4U79_01092 (Retinal guanylyl cyclase 1-like protein); B4U79_08156 (Guanylate cyclase); B4U79_15335 (Guanylate cyclase domain-containing protein); B4U79_01427 (Guanylate cyclase); B4U79_11595 (Guanylatte cyclase alpha 1 subunit-like protein); B4U79_13306 (Guanylate cyclase); B4U79_04694 (Nucleoside diphosphate kinase); B4U79_10261 (Guanylate cyclase); B4U79_08390 (Adenylate cyclase type 2-like protein)
Nucleotide cyclase, and Nuclear microtubule: B4U79_00833 (Adenylate cyclase type 3-like protein); B4U79_04455 (Nucleoside diphosphate kinase-like protein); B4U79_05134 (Guanylate cyclase); B4U79_02727 (Uncharacterized protein); B4U79_11482 (Guanylate cyclase); B4U79_06517 (Ca(2+)/calmodulin-responsive adenylate cyclase-like protein); B4U79_07742 (Phosphodiesterase); B4U79_08389 (Guanylate cyclase domain-containing protein); B4U79_05221 (Adenylate cyclase type 8-like protein); B4U79_02893 (Adenylate cyclase type 3-like protein); B4U79_15621 (Guanylate cyclase); B4U79_00532 (Guanylate cyclase); B4U79_02894 (Uncharacterized protein); B4U79_18624 (cGMP-specific 3); B4U79_13151 (Nucleoside diphosphate kinase); B4U79_05413 (Guanylate cyclase); B4U79_05428 (Guanylate cyclase soluble subunit beta-1-like protein); B4U79_15851 (Adenylate cyclase type 6-like isoform 1); B4U79_07796 (Phosphodiesterase); B4U79_01092 (Retinal guanylyl cyclase 1-like protein); B4U79_08156 (Guanylate cyclase); B4U79_15335 (Guanylate cyclase domain-containing protein); B4U79_01427 (Guanylate cyclase); B4U79_11595 (Guanylatte cyclase alpha 1 subunit-like protein); B4U79_13306 (Guanylate cyclase); B4U79_04694 (Nucleoside diphosphate kinase); B4U79_08390 (Adenylate cyclase type 2-like protein)
Cyclic nucleotide biosynthetic process, and Nuclear microtubule: B4U79_00833 (Adenylate cyclase type 3-like protein); B4U79_04455 (Nucleoside diphosphate kinase-like protein); B4U79_02727 (Uncharacterized protein); B4U79_06517 (Ca(2+)/calmodulin-responsive adenylate cyclase-like protein); B4U79_07742 (Phosphodiesterase); B4U79_08389 (Guanylate cyclase domain-containing protein); B4U79_05221 (Adenylate cyclase type 8-like protein); B4U79_02893 (Adenylate cyclase type 3-like protein); B4U79_02894 (Uncharacterized protein); B4U79_18624 (cGMP-specific 3); B4U79_13151 (Nucleoside diphosphate kinase); B4U79_05428 (Guanylate cyclase soluble subunit beta-1-like protein); B4U79_15851 (Adenylate cyclase type 6-like isoform 1); B4U79_07796 (Phosphodiesterase); B4U79_01092 (Retinal guanylyl cyclase 1-like protein); B4U79_08156 (Guanylate cyclase); B4U79_15335 (Guanylate cyclase domain-containing protein); B4U79_01427 (Guanylate cyclase); B4U79_11595 (Guanylatte cyclase alpha 1 subunit-like protein); B4U79_13306 (Guanylate cyclase); B4U79_04694 (Nucleoside diphosphate kinase); B4U79_08390 (Adenylate cyclase type 2-like protein)
cAMP biosynthetic process, and 35-cyclic nucleotide phosphodiesterase, conserved site: B4U79_00833 (Adenylate cyclase type 3-like protein); B4U79_02727 (Uncharacterized protein); B4U79_06517 (Ca(2+)/calmodulin-responsive adenylate cyclase-like protein); B4U79_07742 (Phosphodiesterase); B4U79_08389 (Guanylate cyclase domain-containing protein); B4U79_05221 (Adenylate cyclase type 8-like protein); B4U79_02893 (Adenylate cyclase type 3-like protein); B4U79_02894 (Uncharacterized protein); B4U79_18624 (cGMP-specific 3); B4U79_15851 (Adenylate cyclase type 6-like isoform 1); B4U79_07796 (Phosphodiesterase); B4U79_15335 (Guanylate cyclase domain-containing protein)
cAMP biosynthetic process, and 35-cyclic nucleotide phosphodiesterase, conserved site: B4U79_06517 (Ca(2+)/calmodulin-responsive adenylate cyclase-like protein); B4U79_07742 (Phosphodiesterase); B4U79_08389 (Guanylate cyclase domain-containing protein); B4U79_05221 (Adenylate cyclase type 8-like protein); B4U79_15851 (Adenylate cyclase type 6-like isoform 1); B4U79_07796 (Phosphodiesterase); B4U79_15335 (Guanylate cyclase domain-containing protein)
cGMP biosynthetic process, and Nuclear microtubule: B4U79_04455 (Nucleoside diphosphate kinase-like protein); B4U79_13151 (Nucleoside diphosphate kinase); B4U79_05428 (Guanylate cyclase soluble subunit beta-1-like protein); B4U79_01092 (Retinal guanylyl cyclase 1-like protein); B4U79_08156 (Guanylate cyclase); B4U79_01427 (Guanylate cyclase); B4U79_11595 (Guanylatte cyclase alpha 1 subunit-like protein); B4U79_13306 (Guanylate cyclase); B4U79_04694 (Nucleoside diphosphate kinase); B4U79_08390 (Adenylate cyclase type 2-like protein)
Nuclear microtubule, and cGMP-mediated signaling: B4U79_04455 (Nucleoside diphosphate kinase-like protein); B4U79_08156 (Guanylate cyclase); B4U79_11595 (Guanylatte cyclase alpha 1 subunit-like protein); B4U79_13306 (Guanylate cyclase); B4U79_04694 (Nucleoside diphosphate kinase)
